Aromatic Compound degradation in Hoeflea phototrophica DFL 43
Subsystem of EMBL GEMs Hoeflea phototrophica DFL 43, a genome-scale metabolic model of Hoeflea phototrophica DFL 43. It holds 6 reactions and 6 genes.
The model file names no subsystems; reactions are grouped by the subsystem or pathway that their identifiers have in BiGG, VMH, KEGG or MetaCyc, so a group may be only a fragment of its pathway.

1. Benzoylsuccinyl-CoA thiolase (BSCT)
   Coenzyme A + 4 H+ + O-Succinylbenzoyl-CoA <=> Succinyl-CoA + Benzoyl-CoA  (cytosol)

2. Benzaldehyde dehydrogenase (BZDH), EC 1.2.1.29
   H2O + Nicotinamide adenine dinucleotide + Benzaldehyde => 2 H+ + Nicotinamide adenine dinucleotide - reduced + Benzoate  (cytosol)
   Genes: WP_007199214.1

3. Benzoate CoA ligase (BCOALIG), EC 6.2.1.25
   ATP + Coenzyme A + 4 H+ + Benzoate => AMP + Diphosphate + Benzoyl-CoA  (cytosol)
   Genes: WP_040450197.1

4. VNDH 2 (VNDH_2), EC 1.2.1.64
   H2O + Nicotinamide adenine dinucleotide + 4-Hydroxybenzaldehyde => 4-Hydroxybenzoate + 2 H+ + Nicotinamide adenine dinucleotide - reduced  (cytosol)
   Genes: WP_007196331.1 or WP_007199214.1

5. 4-hydroxybenzoate--coenzyme A ligase (BCOALIG2), EC 6.2.1.27
   4-Hydroxybenzoate + ATP + Coenzyme A => AMP + Diphosphate + 4 hydroxybenoyl CoA  (cytosol)
   Genes: WP_040450197.1

6. 4-hydroxybenzoylCoA reducatse (4HBZR)
   6 H+ + 4 hydroxybenoyl CoA + Ferredoxin (reduced form 4:2) => H2O + Benzoyl-CoA + Ferredoxin (oxidized form 4:2)  (cytosol)
   Genes: WP_007196360.1 and WP_007198396.1 and WP_007198397.1